One subsystem of AGORA2 Clostridium spiroforme DSM 1552, a genome-scale metabolic model of Clostridium spiroforme DSM 1552, version 2.01: 3 reactions and 2 genes.

1. Cobinamide adenyltransferase, EC 2.5.1.17
   ATP + Cobinamide + H+ <-> Adenosyl cobinamide + triphosphate(5-)  (cytosol)
   Genes: 428126.7.peg.312

2. cob(I)alamin adenosyltransferase, EC 2.5.1.17
   ATP + Cob(I)alamin + H+ <-> Adenosylcobalamin + triphosphate(5-)  (cytosol)
   Genes: 428126.7.peg.312

3. cob(I)yrinic acid a,c-diamide adenosyltransferase, EC 2.5.1.17
   ATP + Cob(I)yrinate a,c diamide + H+ -> Adenosyl cobyrinate diamide + triphosphate(5-)  (cytosol)
   Genes: 428126.7.312_29.peg

Subsystem: Vitamin B12 metabolism